EMBL GEMs Dehalococcoides mccartyi 195: Threonine and Lysine Metabolism
Organism: Dehalococcoides mccartyi 195
11 reactions and 9 genes.
The model file names no subsystems; reactions are grouped by the subsystem or pathway that their identifiers have in BiGG, VMH, KEGG or MetaCyc, so a group may be only a fragment of its pathway.

1. Aspartate kinase, EC 2.7.2.4
   L-Aspartate + ATP ⇌ 4-Phospho-L-aspartate + ADP  (cytosol)
   Genes: DET_RS08340

2. Aspartate-semialdehyde dehydrogenase, EC 1.2.1.11
   L-Aspartate 4-semialdehyde + NADP+ + Phosphate ⇌ 4-Phospho-L-aspartate + H+ + NADPH  (cytosol)
   Genes: DET_RS05055

3. Homoserine dehydrogenase (NADPH), EC 1.1.1.3
   L-Homoserine + NADP+ ⇌ L-Aspartate 4-semialdehyde + H+ + NADPH  (cytosol)
   Genes: DET_RS06220

4. Dihydrodipicolinate synthase
   L-Aspartate 4-semialdehyde + Pyruvate → 2,3-Dihydrodipicolinate + H+ + 2 H2O  (cytosol)
   Genes: dapA

5. Dihydrodipicolinate reductase (NADPH), EC 1.3.1.26
   2,3-Dihydrodipicolinate + H+ + NADPH → NADP+ + 2,3,4,5-Tetrahydrodipicolinate  (cytosol)
   Genes: dapB

6. Tetrahydrodipicolinate succinylase, EC 2.3.1.117
   H2O + Succinyl-CoA + 2,3,4,5-Tetrahydrodipicolinate → CoA + N-Succinyl-2-L-amino-6-oxoheptanedioate  (cytosol)

7. Succinyldiaminopimelate transaminase, EC 2.6.1.17
   2-Oxoglutarate + N-Succinyl-LL-2,6-diaminoheptanedioate ⇌ L-Glutamate + N-Succinyl-2-L-amino-6-oxoheptanedioate  (cytosol)
   Genes: DET_RS03860

8. Succinyl-diaminopimelate desuccinylase, EC 3.5.1.18
   H2O + N-Succinyl-LL-2,6-diaminoheptanedioate → LL-2,6-Diaminoheptanedioate + Succinate  (cytosol)

9. Diaminopimelate epimerase, EC 5.1.1.7
   LL-2,6-Diaminoheptanedioate ⇌ Meso-2,6-Diaminoheptanedioate  (cytosol)
   Genes: dapF

10. Diaminopimelate decarboxylase, EC 4.1.1.20
   Meso-2,6-Diaminoheptanedioate + H+ → CO2 + L-Lysine  (cytosol)
   Genes: lysA

11. Threonine synthase, EC 4.2.3.1
   H2O + O-Phospho-L-homoserine → Phosphate + L-Threonine  (cytosol)
   Genes: thrC

Genes: DET_RS05055, DET_RS08340, lysA, dapF, dapB, dapA, DET_RS06220, DET_RS03860, thrC